EMBL GEMs Desulfuromonas soudanensis WTL: Valine, leucine, and isoleucine metabolism
Organism: Desulfuromonas soudanensis WTL
18 reactions and 16 genes.
The model file names no subsystems; reactions are grouped by the subsystem or pathway that their identifiers have in BiGG, VMH, KEGG or MetaCyc, so a group may be only a fragment of its pathway.

1. 3-hydroxyisobutyryl-CoA hydrolase (3HBCOAHL), EC 3.1.2.4
   H2O + (S)-3-Hydroxyisobutyryl-CoA => Coenzyme A + H+ + 3-Hydroxy-2-methylpropanoate  (cytosol)

2. Acetolactate synthase (ACLS), EC 2.2.1.6
   H+ + 2 Pyruvate => (S)-2-Acetolactate + CO2  (cytosol)
   Genes: (WP_053550265.1 and WP_053550266.1) or (WP_053550742.1 and WP_053551275.1)

3. Ketol-acid reductoisomerase (2,3-dihydroxy-3-methylbutanoate) (KARA1), EC 1.1.1.86
   (R)-2,3-Dihydroxy-3-methylbutanoate + Nicotinamide adenine dinucleotide phosphate <=> (S)-2-Acetolactate + H+ + Nicotinamide adenine dinucleotide phosphate - reduced  (cytosol)
   Genes: WP_053551033.1

4. Acyl CoA dehydrogenase  isobutyryl CoA (ACOADH2), EC 1.3.99.2
   O2 + 2 Isobutyryl-CoA => 2 H2O + 2 2-Methylprop-2-enoyl-CoA  (cytosol)
   Genes: WP_053551625.1 or WP_053552358.1

5. Dihydroxy-acid dehydratase (2,3-dihydroxy-3-methylbutanoate) (DHAD1), EC 4.2.1.9
   (R)-2,3-Dihydroxy-3-methylbutanoate => 3-Methyl-2-oxobutanoate + H2O  (cytosol)
   Genes: WP_053550264.1

6. 2-isopropylmalate synthase (IPPS), EC 2.3.3.13
   3-Methyl-2-oxobutanoate + Acetyl-CoA + H2O => 3-Carboxy-3-hydroxy-4-methylpentanoate + Coenzyme A + H+  (cytosol)
   Genes: WP_053550269.1

7. 2-isopropylmalate hydratase (IPPMIb), EC 4.2.1.33
   2-Isopropylmaleate + H2O <=> 3-Carboxy-3-hydroxy-4-methylpentanoate  (cytosol)
   Genes: WP_053550270.1 and WP_053550271.1

8. Valine transaminase (VALTA), EC 2.6.1.6
   2-Oxoglutarate + L-Valine <=> 3-Methyl-2-oxobutanoate + L-Glutamate  (cytosol)
   Genes: WP_053550004.1 or WP_053551800.1

9. Isoleucine transaminase (ILETA), EC 2.6.1.42
   2-Oxoglutarate + L-Isoleucine <=> (S)-3-Methyl-2-oxopentanoate + L-Glutamate  (cytosol)
   Genes: WP_053550004.1 or WP_053551800.1

10. Leucine transaminase (LEUTA), EC 2.6.1.67
   2-Oxoglutarate + L-Leucine <=> 4-Methyl-2-oxopentanoate + L-Glutamate  (cytosol)
   Genes: WP_053550004.1 or WP_053551800.1

11. Leucine transaminase (irreversible) (LEUTAi), EC 2.6.1.67
   4-Methyl-2-oxopentanoate + L-Glutamate => 2-Oxoglutarate + L-Leucine  (cytosol)
   Genes: WP_053550004.1

12. 3-isopropylmalate dehydrogenase (IPMD), EC 1.1.1.85
   3-Carboxy-2-hydroxy-4-methylpentanoate + Nicotinamide adenine dinucleotide => 3-Carboxy-4-methyl-2-oxopentanoate + H+ + Nicotinamide adenine dinucleotide - reduced  (cytosol)
   Genes: WP_053550274.1

13. 2-Oxo-4-methyl-3-carboxypentanoate decarboxylation (OMCDC), EC 1.1.1.85
   3-Carboxy-4-methyl-2-oxopentanoate + H+ => 4-Methyl-2-oxopentanoate + CO2  (cytosol)
   Genes: none (spontaneous)

14. 3-isopropylmalate dehydratase (IPPMIa), EC 4.2.1.33
   3-Carboxy-2-hydroxy-4-methylpentanoate <=> 2-Isopropylmaleate + H2O  (cytosol)
   Genes: WP_053550270.1 and WP_053550271.1

15. L-threonine deaminase (THRD_L), EC 4.3.1.19
   L-Threonine => 2-Oxobutanoate + Ammonium  (cytosol)
   Genes: WP_053552207.1 or WP_082351221.1

16. 2-aceto-2-hydroxybutanoate synthase (ACHBS), EC 2.2.1.6
   2-Oxobutanoate + H+ + Pyruvate => (S)-2-Aceto-2-hydroxybutanoate + CO2  (cytosol)
   Genes: (WP_053550265.1 and WP_053550266.1) or (WP_053550742.1 and WP_053551275.1)

17. Ketol-acid reductoisomerase (2-Acetolactate) (KARA2), EC 1.1.1.86
   (S)-2-Aceto-2-hydroxybutanoate + H+ + Nicotinamide adenine dinucleotide phosphate - reduced <=> (R)-2,3-Dihydroxy-3-methylpentanoate + Nicotinamide adenine dinucleotide phosphate  (cytosol)
   Genes: WP_053551033.1

18. Dihydroxy-acid dehydratase (2,3-dihydroxy-3-methylpentanoate) (DHAD2), EC 4.2.1.9
   (R)-2,3-Dihydroxy-3-methylpentanoate => (S)-3-Methyl-2-oxopentanoate + H2O  (cytosol)
   Genes: WP_053550264.1